Organism: Cardamine hirsuta
Source: MapMan bin assignment (PLAZA 5.0)

Genes assigned to this bin (1):
- CARHR041870

MapMan bin: Protein homeostasis > ubiquitin-proteasome system > ubiquitin-fold protein deconjugation > ubiquitin deconjugation > UBP deubiquitinase activities > deubiquitinase (UBP6-7)
Identifier: 19.2.3.1.1.4
Parent bin: Protein homeostasis > ubiquitin-proteasome system > ubiquitin-fold protein deconjugation > ubiquitin deconjugation > UBP deubiquitinase activities
